AMP biosynthesis via salvage pathway in Viridothelium virens

Class: Purine metabolism. Proteins placed by automatic annotation (unreviewed entries).

Sub-pathway: AMP from adenine
Step 1 of 1: adenine phosphoribosyltransferase (EC 2.4.2.7). Genes: EV356DRAFT_457427 (A0A6A6GSK8)
  AMP + diphosphate = 5-phospho-alpha-D-ribose 1-diphosphate + adenine [RHEA:16609]

Sub-pathway: AMP from adenosine
Step 1 of 1: adenosine kinase (EC 2.7.1.20). Genes: EV356DRAFT_510268 (A0A6A6GW10)
  adenosine + ATP = AMP + ADP + H(+) [RHEA:20824]
